Organism: Sisymbrium irio
Source: PlantRegMap
Method: promoter scan with the factor's binding motif, no further support

Genes with the motif in their promoter (1893):
676725788 676714414 676783458 676758086 676714742 676768078 676790800 676704996 676703154 676767216 676702884 676721440 676777846 676725296 676711424 676744926 676777558 676743752 676762840 676776498 676697656 676735080 676724638 676696192 676743524
676695262 676735194 676747062 676697812 676725126 676762042 676747760 676712524 676696322 676757976 676730174 676730048 676792172 676696674 676706336 676718546 676740602 676722558 676740840 676719980 676696804 676771664 676732664 676761650 676705992
676700466 676766702 676695890 676739750 676756056 676736726 676753544 676707182 676776872 676791838 676749362 676760356 676782210 676706106 676794246 676763032 676735124 676735054 676698136 676733564 676769192 676794728 676703844 676705324 676766532
676703654 676762908 676754556 676728324 676791264 676731012 676752640 676769492 676757676 676706972 676763046 676779680 676696488 676705572 676725884 676786586 676722300 676766704 676732100 676721520 676741978 676708946 676723618 676731058 676754698
676709048 676706924 676695212 676730342 676703882 676699760 676697530 676774576 676792988 676754128 676695576 676762870 676770668 676732506 676783418 676695328 676716942 676706398 676712526 676745112 676711440 676763334 676754618 676742500 676744516
676731436 676710158 676775582 676774232 676706194 676696244 676758254 676748126 676771344 676760310 676726354 676755004 676736010 676792842 676714272 676761622 676712344 676721330 676740120 676787768 676715610 676715066 676732928 676724054 676785916
676736016 676709750 676790084 676703630 676755842 676792914 676750404 676753890 676765276 676737184 676734066 676706184 676706036 676750394 676743220 676730968 676722850 676744672 676750268 676769604 676791866 676773296 676745446 676788490 676785354
676700900 676778138 676702488 676751576 676718448 676756510 676746626 676742794 676781342 676792522 676757890 676778258 676747026 676717626 676733842 676740480 676716050 676788590 676786168 676724482 676712280 676732068 676696996 676732906 676696820
676736008 676712680 676695530 676703664 676754454 676696632 676764676 676782904 676736454 676696744 676726828 676786898 676709536 676719730 676766284 676734668 676725662 676744434 676783338 676771228 676726008 676709304 676793260 676733790 676780950
676781216 676706332 676785952 676788174 676737208 676710264 676755596 676758346 676782552 676758612 676743942 676731900 676731268 676708628 676709996 676748960 676739608 676739308 676730586 676715752 676695664 676714612 676716362 676731540 676696824
676754258 676751362 676749198 676765222 676725710 676697688 676698476 676773904 676750590 676724918 676785086 676794488 676779524 676695358 676757662 676702728 676769396 676739142 676789794 676695188 676739830 676726314 676753942 676713700 676769820
676695422 676707342 676748650 676710836 676708584 676777992 676757286 676704588 676722690 676720152 676742528 676756754 676703678 676775502 676709986 676760116 676786922 676716166 676742476 676766472 676742466 676762796 676726770 676769202 676756944
676697194 676710344 676751556 676784268 676763404 676718052 676756358 676777670 676763152 676738182 676763654 676741840 676724830 676784710 676733170 676700288 676697384 676767616 676740754 676776818 676695946 676738560 676772626 676739030 676712602
676695754 676728854 676755502 676696134 676771290 676756060 676751180 676773578 676786298 676794452 676743372 676754912 676721040 676773278 676703012 676774006 676719460 676774178 676728218 676759788 676765854 676712034 676700620 676758630 676696630
676794654 676740066 676742526 676745860 676697406 676706160 676696090 676753626 676741660 676782934 676738910 676696302 676775814 676733062 676707266 676754892 676738980 676778312 676770466 676702890 676699122 676746654 676785482 676705420 676775578
676703338 676721692 676716576 676717938 676700530 676707590 676774754 676758142 676773770 676773558 676742160 676755630 676698990 676715436 676768810 676722930 676745118 676750472 676762830 676706822 676727602 676763666 676770206 676778034 676774864
676747258 676753370 676767772 676732268 676707926 676705500 676725508 676772006 676767748 676771740 676785786 676794754 676700478 676723396 676697956 676778346 676744378 676713886 676725380 676747946 676753830 676713638 676731698 676722852 676775508
676699906 676732058 676761140 676695782 676749462 676771260 676767792 676758194 676780456 676720738 676765290 676772106 676785584 676698318 676770522 676732000 676749300 676716960 676782250 676770404 676717478 676777050 676741358 676734278 676715214
676790336 676724414 676699488 676705202 676785540 676757380 676710216 676734552 676762114 676717614 676744194 676699806 676729462 676707902 676730254 676696010 676701656 676764672 676702192 676773086 676758978 676782440 676754378 676770758 676778822
676794420 676763694 676764766 676762678 676779398 676695512 676773134 676710312 676768732 676738528 676778350 676696974 676740636 676695168 676728478 676703490 676758644 676746886 676781290 676733184 676698982 676784760 676737602 676758642 676747832
676719456 676709324 676778094 676759630 676696544 676769818 676793900 676701756 676761102 676727512 676784670 676775504 676771402 676708604 676741134 676699820 676735866 676769974 676711570 676714668 676778150 676705640 676723896 676724218 676764924
676729292 676721940 676728194 676763646 676752372 676786786 676778310 676744882 676752976 676696270 676703944 676696572 676696174 676773488 676728500 676734140 676698748 676708102 676764752 676728254 676782988 676703760 676704540 676740410 676732108
676702504 676774942 676722856 676748282 676700180 676786642 676736830 676784568 676738570 676697598 676769970 676745408 676738656 676786434 676738920 676696520 676729110 676783892 676712320 676700292 676779216 676707114 676783662 676754916 676742674
676699502 676788506 676733782 676741178 676711032 676730656 676696878 676704070 676768560 676787968 676700034 676738418 676716372 676696144 676716358 676726264 676743396 676724132 676753436 676754726 676695850 676722276 676754636 676786376 676743492
676711870 676747636 676707630 676768666 676776066 676708006 676729956 676720866 676748524 676721918 676736436 676704626 676786788 676728850 676695852 676772366 676732490 676697086 676738716 676780806 676782596 676726630 676761902 676721206 676695728
676792770 676728396 676707508 676769426 676778872 676729334 676781006 676754844 676709386 676707268 676719368 676780518 676715298 676767758 676696166 676703984 676715854 676745670 676737128 676792248 676774740 676791680 676745618 676785578 676784192
676696484 676761708 676697860 676743992 676768456 676744880 676717532 676710198 676714666 676734574 676793704 676793740 676793708 676729104 676769632 676705108 676700102 676762012 676756862 676794990 676723122 676701678 676697696 676772888 676731474
676775338 676754028 676718366 676742106 676735802 676791756 676712598 676755844 676708850 676759160 676738134 676780096 676758154 676738086 676727550 676756212 676702668 676775714 676730426 676741044 676757488 676760898 676771514 676768768 676778176
676712234 676700968 676706226 676696434 676789816 676702962 676695318 676727034 676703740 676732564 676788690 676767016 676701752 676741800 676745224 676711786 676765484 676752384 676738906 676783190 676765294 676699500 676752844 676794546 676712470
676794082 676758548 676761334 676771706 676745016 676778128 676745544 676757632 676775862 676718912 676769920 676737100 676758340 676792080 676766522 676783790 676781532 676776292 676763876 676735380 676793264 676743652 676702344 676727766 676787614
676786348 676759538 676703348 676721530 676725580 676695538 676783724 676695380 676728402 676735660 676725966 676717182 676761262 676788020 676772416 676768354 676792048 676770970 676760744 676782248 676790746 676779650 676710110 676741990 676708716
676791298 676745128 676793582 676697606 676758732 676696570 676785202 676775744 676754462 676787992 676710214 676710832 676780982 676712646 676695916 676724424 676698042 676793104 676711906 676782120 676703040 676713676 676748086 676696168 676713688
676773632 676737566 676728542 676773482 676783368 676706778 676695684 676705060 676750896 676713616 676731612 676695802 676713332 676780382 676726564 676717104 676753680 676696328 676699590 676695794 676751574 676701622 676782520 676697114 676742644
676717336 676753132 676713548 676733834 676727788 676760230 676712506 676750730 676728240 676696046 676777528 676704570 676704386 676708218 676705422 676763952 676773162 676777568 676772126 676714754 676755896 676711966 676778118 676761376 676729996
676747246 676785346 676785858 676739094 676703294 676741964 676765662 676754918 676703210 676721014 676723754 676697802 676770448 676746204 676715968 676776244 676754282 676735048 676779058 676723804 676735662 676791558 676712820 676716356 676707766
676696286 676790402 676748238 676701604 676765678 676777856 676716326 676771920 676755994 676761958 676700740 676791702 676745272 676791952 676763832 676701146 676735488 676745518 676789162 676726392 676707580 676704124 676702790 676719322 676704824
676695650 676696406 676735346 676713474 676697816 676746062 676737438 676759706 676732918 676777626 676705486 676783690 676757428 676776426 676722372 676705258 676778130 676732284 676737680 676790900 676768848 676713490 676731162 676724220 676717296
676727826 676749264 676718316 676766050 676782846 676704226 676716352 676715504 676779090 676733460 676719860 676712754 676743050 676716374 676711638 676794534 676794144 676739510 676731326 676696894 676777702 676766072 676749302 676712008 676709010
676703266 676722840 676719294 676757370 676707668 676723242 676783210 676698104 676717368 676702950 676702128 676789276 676749074 676697462 676771300 676741744 676761104 676749988 676775054 676721408 676792828 676793706 676771170 676702696 676705154
676705786 676701766 676719480 676777566 676699430 676750346 676787838 676768674 676757350 676775938 676773544 676725756 676764070 676771702 676741838 676766600 676730438 676726800 676735666 676726090 676794826 676716578 676701430 676765858 676784902
676704452 676711126 676779442 676696492 676695930 676794490 676707262 676750482 676740520 676721630 676709154 676734284 676722422 676704516 676710192 676721334 676730900 676712324 676713512 676703422 676712752 676697032 676773802 676752758 676720386
676767268 676741976 676729508 676753072 676739190 676754400 676696502 676794356 676698214 676788248 676756668 676696042 676786300 676720484 676724406 676749572 676734588 676724680 676788348 676777724 676772124 676771018 676774478 676709442 676734226
676767878 676697414 676794682 676752970 676704112 676739166 676701988 676773042 676706318 676702456 676719706 676707674 676727954 676793962 676695878 676793716 676721500 676766520 676701254 676695806 676742464 676696746 676719240 676712318 676713868
676695654 676710258 676747728 676777412 676786338 676792632 676702118 676752888 676734630 676697744 676705056 676739346 676745244 676711066 676743148 676734808 676760742 676700894 676739342 676699836 676761168 676748170 676750874 676736012 676710770
676757888 676714050 676790656 676779346 676707502 676725560 676732602 676746182 676782600 676726588 676777452 676723730 676703660 676708008 676747218 676699284 676738150 676751272 676738558 676735578 676773300 676710126 676754890 676696100 676695698
676741722 676718994 676764114 676707562 676718990 676755852 676719906 676781676 676765280 676711794 676736638 676782918 676706202 676763908 676758956 676736874 676714044 676770918 676751368 676719584 676732210 676737574 676711598 676697258 676767678
676771248 676781944 676716476 676707132 676793096 676738512 676695924 676697124 676722714 676697740 676702438 676707404 676734422 676764556 676702814 676695758 676755770 676725578 676784020 676706340 676730022 676726150 676716354 676724722 676726868
676755312 676696136 676716172 676727384 676730774 676729888 676785780 676770516 676746030 676731578 676726704 676785834 676740032 676699304 676699824 676741508 676724028 676768680 676758986 676716250 676695692 676758312 676735876 676778758 676715660
676788060 676742228 676749142 676794128 676753456 676782584 676783660 676749390 676783340 676719476 676709326 676723236 676696396 676770538 676704326 676728876 676778148 676729320 676725882 676773084 676725804 676715396 676749686 676705652 676707700
676705890 676696448 676707924 676698674 676757842 676720026 676781612 676720108 676787806 676735322 676756194 676776878 676733278 676697852 676728148 676737316 676738278 676792532 676745672 676752306 676766070 676695210 676716314 676767632 676751884
676767398 676695396 676744268 676794330 676776374 676703044 676707074 676743488 676706614 676699300 676707112 676697962 676767160 676778272 676695972 676695272 676777318 676727606 676771166 676707534 676759564 676743022 676704866 676772618 676700672
676780724 676721394 676701130 676745702 676704806 676783792 676784068 676762274 676703248 676711430 676706048 676717534 676706580 676705618 676709312 676709992 676695416 676707714 676776408 676770838 676702570 676756930 676749640 676773320 676775506
676760476 676757794 676696576 676717490 676735024 676696480 676713178 676761302 676709554 676704918 676793336 676724052 676699224 676749108 676765220 676777146 676733836 676719570 676761546 676762146 676783342 676787504 676786904 676787554 676704620
676713836 676721502 676750070 676777212 676760634 676731950 676790784 676736044 676709764 676697396 676766510 676704804 676769542 676730318 676738912 676760244 676784784 676722424 676759220 676762938 676772874 676747938 676782494 676790544 676744802
676729548 676707864 676696338 676794404 676702540 676700750 676757282 676751396 676756460 676755846 676794362 676720090 676725196 676696312 676771910 676716294 676734570 676756590 676733562 676716164 676718870 676750222 676716866 676776280 676730552
676707880 676715344 676712414 676701150 676760398 676704670 676764906 676768434 676731016 676707172 676700778 676696000 676695798 676776998 676793686 676760710 676763572 676729330 676718294 676750876 676781240 676697702 676707336 676787260 676737002
676739014 676778240 676695846 676706578 676777952 676772136 676746688 676700318 676746908 676774808 676704692 676740182 676731310 676761304 676748788 676710684 676775500 676738442 676777298 676755916 676697068 676726302 676742940 676700538 676787290
676722014 676713420 676707598 676778966 676714738 676788366 676785414 676695424 676793562 676700618 676720462 676749742 676788386 676744092 676786330 676710758 676747264 676714484 676762290 676735640 676771034 676717488 676712858 676751036 676748642
676781748 676702924 676724640 676790354 676711640 676761408 676703566 676778736 676736666 676790036 676786534 676752858 676793168 676723894 676722758 676774914 676700100 676704846 676717364 676726664 676765784 676716634 676709214 676745266 676761690
676735050 676790570 676766706 676720374 676748414 676748890 676744520 676695666 676758936 676746284 676696292 676763484 676784674 676697362 676695800 676782186 676712084 676793690 676746824 676793176 676695488 676753640 676749452 676736806 676764446
676783050 676711360 676748748 676696172 676705970 676774664 676700312 676722880 676754532 676749574 676781204 676720346 676760508 676735684 676786394 676696124 676737042 676728052 676700346 676769540 676777722 676763848 676720716 676711404 676764324
676698352 676767444 676720412 676702846 676777806 676760794 676697808 676775820 676700966 676778804 676708796 676761642 676704836 676777692 676705928 676771904 676747646 676787638 676743706 676716544 676724250 676712896 676762238 676772562 676777812
676703822 676707814 676766650 676726826 676773484 676770102 676718730 676714120 676778638 676782462 676734864 676784408 676782952 676733514 676749448 676695814 676782098 676696862 676707118 676786900 676771960 676701662 676765082 676697534 676782614
676734496 676748964 676753926 676714768 676699812 676767314 676722144 676795044 676774812 676778820 676733410 676757566 676726434 676771770 676707066 676697518 676720522 676705628 676716708 676779036 676744978 676698462 676696194 676706258 676739508
676753480 676706740 676748492 676765182 676732768 676750890 676731212 676707482 676748560 676759998 676770690 676740690 676775596 676787126 676709306 676762216 676795000 676732410 676703898 676740146 676781020 676782488 676780094 676760850 676705212
676755572 676785200 676772582 676698064 676763434 676784272 676719740 676716380 676778850 676724232 676742774 676758900 676790874 676695932 676699784 676707424 676710834 676703808 676785528 676738628 676701284 676735834 676772458 676701036 676751226
676721562 676778620 676698144 676763210 676751708 676777586 676736202 676740272 676717480 676725144 676695960 676717102 676721416 676716126 676763298 676697540 676699158 676792356 676779124 676704868 676700152 676695578 676775366 676774876 676719968
676699320 676706316 676704602 676711744 676706124 676763834 676711016 676755764 676695402 676787470 676767288 676713926 676722588 676770846 676783936 676714838 676781874 676790810 676696698 676764724 676752144 676709314 676741264 676738886 676716880
676791354 676749412 676769642 676695964 676791894 676776404 676781194 676696060 676768912 676710228 676714746 676698014 676732628 676754754 676719674 676772540 676758746 676721492 676740956 676771520 676757652 676737504 676794684 676716914 676776440
676735188 676765616 676792764 676737300 676698630 676765076 676772108 676768156 676743670 676706210 676749226 676738260 676779514 676697560 676700522 676759388 676702022 676702278 676789962 676769878 676788302 676774518 676707726 676740790 676758174
676719108 676744056 676782282 676748986 676767274 676697284 676786906 676696034 676721708 676695922 676702326 676761470 676697934 676703320 676753936 676715230 676752764 676760056 676773214 676703846 676708730 676756928 676744008 676695966 676790014
676773648 676700134 676731772 676768200 676701920 676787316 676769942 676737280 676752842 676711560 676786918 676726048 676699414 676730242 676735686 676786800 676717112 676710124 676763320 676748798 676757492 676755184 676774174 676772564 676732044
676748922 676699464 676737228 676716638 676735036 676717474 676726844 676736868 676698082 676763482 676757690 676782470 676783114 676740286 676740024 676733466 676698724 676713494 676778654 676711690 676699722 676708380 676773768 676701768 676745838
676702766 676777828 676744016 676792898 676754448 676743178 676778328 676752782 676761384 676784862 676746406 676696860 676735558 676719770 676727218 676792746 676739074 676734090 676790808 676756430 676727956 676701050 676723232 676792102 676706162
676793418 676728600 676697834 676748658 676725228 676700438 676753458 676728050 676708710 676780060 676697994 676760500 676714530 676786638 676705110 676781884 676749026 676773338 676738304 676705112 676742058 676748912 676730374 676723660 676792776
676740280 676699088 676700436 676717834 676716534 676725660 676782578 676726442 676712056 676747060 676739828 676740860 676758958 676739624 676735838 676709370 676696662 676747808

Regulon: 676793256 targets
